L-proline degradation into L-glutamate in Duganella vulcania

Class: Amino-acid degradation. Proteins placed by automatic annotation (unreviewed entries).

Sub-pathway: L-glutamate from L-proline
Step 2 of 2: L-glutamate gamma-semialdehyde dehydrogenase (EC 1.2.1.88); proline dehydrogenase (EC 1.5.5.2). Genes: putA (GTP81_03125, A0A845HBV0)
  L-glutamate 5-semialdehyde + NAD(+) + H2O = L-glutamate + NADH + 2 H(+) [RHEA:30235]
  L-proline + a quinone = (S)-1-pyrroline-5-carboxylate + a quinol + H(+) [RHEA:23784]
